One subsystem of EMBL GEMs Rhodococcus yunnanensis NBRC 103083, a genome-scale metabolic model of Rhodococcus yunnanensis NBRC 103083: 5 reactions and 4 genes.
The model file names no subsystems; reactions are grouped by the subsystem or pathway that their identifiers have in BiGG, VMH, KEGG or MetaCyc, so a group may be only a fragment of its pathway.

- H2O + 2-Methylprop-2-enoyl-CoA => (S)-3-Hydroxyisobutyryl-CoA in the cytosol. 3-hydroxyacyl-CoA dehydratase (3-hydroxyisobutyryl-CoA) (mitochondria) (EC 4.2.1.17), no gene assigned.
- H2O + Trans-2-Methylbut-2-enoyl-CoA <=> (S)-3-Hydroxy-2-methylbutyryl-CoA in the cytosol. 2 Methylprop 2 enoyl CoA  2 Methylbut 2 enoyl CoA (EC 4.2.1.17), encoded by WP_072803191.1 or WP_072807321.1.
- NAD+ + (S)-3-Hydroxy-2-methylbutyryl-CoA <=> H+ + NADH + 2-Methyl-3-acetoacetyl-CoA in the cytosol. 3 hydroxyacyl CoA dehydrogenase  2 Methylacetoacetyl CoA (EC 1.1.1.35), no gene assigned.
- CoA + 2-Methyl-3-acetoacetyl-CoA => Acetyl-CoA + Propanoyl-CoA in the cytosol. 2-Methylacetyl-CoA thiolase (EC 2.3.1.9), encoded by WP_072801537.1 or WP_072805851.1.
- (S)-3-Methyl-2-oxopentanoate + CoA + NAD+ => CO2 + NADH + 2-Methylbutanoyl-CoA in the cytosol. 2-oxoisovalerate dehydrogenase (acylating; 3-methyl-2-oxopentanoate) (EC 1.2.1.25), no gene assigned.

Subsystem: Valine, leucine and isoleucine degradation